Organism: Simiaoa sunii. Proteins placed by automatic annotation (unreviewed entries).

Sub-pathway: acetyl-CoA from acetate
Step 1 of 2: acetate kinase (EC 2.7.2.1). Genes: ackA (H9Q77_07060, A0A7G9FZ41)
  acetate + ATP = acetyl phosphate + ADP [RHEA:11352]

Pathway: acetyl-CoA biosynthesis (metabolic intermediate biosynthesis) in Simiaoa sunii.
